Organism: Volvox carteri
Source: VcarteriCyc enzyme list, placed on PMN pathways by enzyme name (computationally predicted pathway/genome database)

Steps:
1. H+ + NADPH + pyridoxal <=> NADP+ + pyridoxine (EC 1.1.1.65)
   enzyme: pyridoxine 4-dehydrogenase, encoded by Vocar.0009s0074, Vocar.0006s0369, Vocar.0001s0288
2. ATP + pyridoxine => H+ + ADP + pyridoxine 5'-phosphate (EC 2.7.1.35)
   no enzyme is linked to this step in the database
3. dioxygen + pyridoxine 5'-phosphate => hydrogen peroxide + pyridoxal 5'-phosphate (EC 1.4.3.5)
   enzyme: pyridoxine 5'-phosphate oxidase, encoded by Vocar.0036s0130, Vocar.0053s0041
4. ATP + pyridoxamine => H+ + ADP + pyridoxamine 5'-phosphate (EC 2.7.1.35)
   no enzyme is linked to this step in the database
5. dioxygen + H2O + pyridoxamine 5'-phosphate => ammonium + hydrogen peroxide + pyridoxal 5'-phosphate (EC 1.4.3.5)
   enzyme: pyridoxamine 5'-phosphate oxidase, encoded by Vocar.0036s0130, Vocar.0053s0041
6. pyridoxal + ATP => pyridoxal 5'-phosphate + H+ + ADP (EC 2.7.1.35)
   enzyme: pyridoxal kinase, encoded by Vocar.0015s0178

Genes (6): Vocar.0009s0074, Vocar.0006s0369, Vocar.0001s0288, Vocar.0036s0130, Vocar.0053s0041, Vocar.0015s0178

This is the pathway pyridoxal 5'-phosphate salvage I

Identifier: PLPSAL-PWY
Synonyms: vitamin B6 salvage I
Pathway class: Vitamin B6 Biosynthesis
Evidence in the reference record: experimental

Summary (from the reference record of this pathway):
General background: Vitamin B6 (VB6) exists in various forms such as the vitamers pyridoxal, pyridoxine and pyridoxamine from which the corresponding phosphorylated derivatives are formed. The active form of vitamin B6, i.e. pyridoxal 5'-phosphate (PLP) is metabolized via two pathways, the de novo biosynthetic pathway and the salvage pathway (this pathway) [PMID 16157873] [PMID 17512961]. VB6 is of essential importance for the survival of any organism as it acts as coenzyme for many enzymes (e.g. transaminases, decarboxylases, dehydratases, racemases) involved in the metabolism of amino acids [PMID 2192609]. In addition, VB6 has been shown to possess a perceived anti-oxidative property which biological significance however remains to be determined [PMID 10687384]. Animals do not have the metabolic ability to biosynthesize VB6 and have to intake the vitamin in their diet. It has been a subject of research to evaluate the evolution of the biosynthesis of vitamin B6 and derivatives in eubacteria, archaebacteria, and eukaryotes indicating the dynamic nature of this pathway, retention of enzymes/reactions involved in the interconversion of a range of vitamers [PMID 10024608] and the resulting differentiation of heterotrophy among the various species [PMID 15483325]. About the pathway: The pyridoxal 5'-phosphate salvage pathway comprises two main reactions catalyzed by pyridoxal kinase (PK) and pyridoxine 5'-phosphate oxidase (PPOX). The former enzyme catalyzes the transfer of a phosphate group from ATP to the 5-hydroxyl group of the B6 vitamers pyridoxal, pyridoxine and pyridoxamine, hence creating either the final pyridoxal 5'-phosphate (PLP) or the phosphorylated intermediates of pyridoxine and pyridoxamine. The enzyme has been isolated from and partially characterized in Arabidopsis thaliana being shown a close similarity to the structure of the mammalian counterpart enzyme [PMID 12244454]. In addition, pyridoxal kinase from Arabidopsis also was shown to contribute to the regulation of Na(+) and K(+) homeostasis [PMID 11910005] and root hair development in Arabidopsis [PMID 12068103]. The 5'-phosphorylated intermediates of pyridoxine and pyridoxamine are substrates for the bifunctional pyridoxine (pyridoxamine) 5'-phosphate oxidase (PPOX) catalyzing their oxidative conversion to pyridoxal 5'-phosphate (PLP). Two isoforms of this enzyme had been partially purified and characterized from wheat expressing different preferences for either pyridoxine 5'- phosphate alone or for both pyridoxine and pyridoxamine 5'-phosphate [PMID 7138019]. The gene encoding PPOX has also been cloned from Arabidopsis, recombinant expressed and partially characterized. In contrary to pyridoxal kinase (PK) predicted to be a cytosolic protein [PMID 12068103] the gene encoding pyridoxine (pyridoxamine) 5'-phosphate oxidase carries a N-terminal plastidial targeting signal [PMID 17224143].
